One subsystem of AGORA2 Lactobacillus casei ERR2221325, a genome-scale metabolic model of Lactobacillus casei ERR2221325, version 2.01: 9 reactions and 6 genes.
Reactions are grouped by the subsystem they have in other AGORA2 strains.

reaction | equation | compartment | EC | gene rule | PMID
Myo-Inositol 1-Phosphatase | Water + 1D-myo-inositol 1-phosphate(2-) → myo-inositol + hydrogenphosphate | cytoplasm | 3.1.3.25 | ERR2221325.contigs.RAST.CDS.2825 | -
inositol 2 dehydrogenase | myo-inositol + Nicotinamide adenine dinucleotide → 2-Inosose + proton + Nicotinamide adenine dinucleotide - reduced | cytoplasm | 1.1.1.18 | ERR2221325.contigs.RAST.CDS.1891 | -
2-Inosose dehydratase | 2-Inosose → D-2,3-Diketo 4-deoxy-epi-inositol + Water | cytoplasm | 4.2.1.44 | ERR2221325.contigs.RAST.CDS.1892 | -
D-2,3-Diketo 4-deoxy-epi-inositol dehydratase | D-2,3-Diketo 4-deoxy-epi-inositol + Water → 2-deoxy-5-keto-D-gluconic acid + proton | cytoplasm | 3.7.1 | ERR2221325.contigs.RAST.CDS.1889 | -
5-deoxy-glucuronate isomerase (EC 5.3.1.-) | 5-Deoxy glucuronic acid ⇌ 2-deoxy-5-keto-D-gluconic acid | cytoplasm | 5.3.1.30 | ERR2221325.contigs.RAST.CDS.1887 | -
2-Deoxy-5-Keto-D-gluconate kinase | ATP + 2-deoxy-5-keto-D-gluconic acid → ADP + 6-phosphonato-5-dehydro-2-deoxy-D-gluconate(3-) + proton | cytoplasm | 2.7.1.92 | ERR2221325.contigs.RAST.CDS.1888 and ERR2221325.contigs.RAST.CDS.1887 | -
D-2,3-Dikety 4-deoxy-epi-inisitol dehydratase | D-2,3-Diketo 4-deoxy-epi-inositol + Water → 5-Deoxy glucuronic acid + proton | cytoplasm | 3.7.1.22 | ERR2221325.contigs.RAST.CDS.1889 | -
Myo-Inositol 3-Phosphatase | Water + 1D-myo-inositol 3-phosphate(2-) → myo-inositol + hydrogenphosphate | cytoplasm | 3.1.3.25 | ERR2221325.contigs.RAST.CDS.2825 | -
Myo-Inositol 4-Phosphatase | Water + 1D-myo-inositol 4-phosphate(2-) → myo-inositol + hydrogenphosphate | cytoplasm | 3.1.3.25 | ERR2221325.contigs.RAST.CDS.2825 | -

Genes: ERR2221325.contigs.RAST.CDS.1892, ERR2221325.contigs.RAST.CDS.1887, ERR2221325.contigs.RAST.CDS.1888, ERR2221325.contigs.RAST.CDS.1889, ERR2221325.contigs.RAST.CDS.1891, ERR2221325.contigs.RAST.CDS.2825

Subsystem: Inositol phosphate metabolism